L-valine biosynthesis in Roseospira navarrensis

Class: Amino-acid biosynthesis. Proteins placed by automatic annotation (unreviewed entries).

Sub-pathway: L-valine from pyruvate
Step 1 of 4: acetolactate synthase (EC 2.2.1.6). Genes: ilvN (GHC57_00425, A0A7X2D1C0), GHC57_00420 (A0A7X2D1R1)
  2 pyruvate + H(+) = (2S)-2-acetolactate + CO2 [RHEA:25249]
Step 2 of 4: ketol-acid reductoisomerase (NADP(+)) (EC 1.1.1.86); ketol-acid reductoisomerase [NAD(P)(+)] (EC 1.1.1.383). Genes: ilvC (GHC57_00430, A0A7X2D376)
  (2R)-2,3-dihydroxy-3-methylbutanoate + NADP(+) = (2S)-2-acetolactate + NADPH + H(+) [RHEA:22068]
  (2R,3R)-2,3-dihydroxy-3-methylpentanoate + NADP(+) = (S)-2-ethyl-2-hydroxy-3-oxobutanoate + NADPH + H(+) [RHEA:13493]
Step 3 of 4: dihydroxy-acid dehydratase (EC 4.2.1.9). Genes: ilvD (GHC57_08465, A0A7X2D383)
  (2R,3R)-2,3-dihydroxy-3-methylpentanoate = (S)-3-methyl-2-oxopentanoate + H2O [RHEA:27694]
  (2R)-2,3-dihydroxy-3-methylbutanoate = 3-methyl-2-oxobutanoate + H2O [RHEA:24809]
Step 4 of 4: branched-chain-amino-acid transaminase (EC 2.6.1.42). Genes: ilvE (GHC57_03270, A0A7X1ZBK2)
  L-valine + 2-oxoglutarate = 3-methyl-2-oxobutanoate + L-glutamate [RHEA:24813]
  L-leucine + 2-oxoglutarate = 4-methyl-2-oxopentanoate + L-glutamate [RHEA:18321]
  L-isoleucine + 2-oxoglutarate = (S)-3-methyl-2-oxopentanoate + L-glutamate [RHEA:24801]
